A KEGG organism pathway
Organism: Pikeienuella piscinae (Prokaryotes > Bacteria > Alphaproteobacteria > Pikeienuella)
The steps and any description are KEGG's general ones. This genome's genes are matched to them by orthology.

[Reactions]
  L-Aspartate => 4-Phospho-L-aspartate. ATP + L-Aspartate <=> ADP + 4-Phospho-L-aspartate (R00480, EC 2.7.2.4). Catalysed by aspartate kinase: G5B40_00025, G5B40_18710.
  Sulfate => Adenylyl sulfate. ATP + Sulfate <=> Diphosphate + Adenylyl sulfate (R00529, EC 2.7.7.4). Catalysed by sulfate adenylyltransferase: G5B40_14000.
  Pyruvate + L-Aspartate 4-semialdehyde => (2S,4S)-4-Hydroxy-2,3,4,5-tetrahydrodipicolinate. L-Aspartate 4-semialdehyde + Pyruvate <=> (2S,4S)-4-Hydroxy-2,3,4,5-tetrahydrodipicolinate + H2O (R10147, EC 4.3.3.7). Catalysed by 4-hydroxy-tetrahydrodipicolinate synthase: G5B40_09945, G5B40_15800, G5B40_17910.
  (2S,4S)-4-Hydroxy-2,3,4,5-tetrahydrodipicolinate => 2,3,4,5-Tetrahydrodipicolinate. 2,3,4,5-Tetrahydrodipicolinate + NAD+ + H2O <=> (2S,4S)-4-Hydroxy-2,3,4,5-tetrahydrodipicolinate + NADH + H+ (R04198, EC 1.17.1.8). Catalysed by 4-hydroxy-tetrahydrodipicolinate reductase: G5B40_11930.
  (2S,4S)-4-Hydroxy-2,3,4,5-tetrahydrodipicolinate => 2,3,4,5-Tetrahydrodipicolinate. 2,3,4,5-Tetrahydrodipicolinate + NADP+ + H2O <=> (2S,4S)-4-Hydroxy-2,3,4,5-tetrahydrodipicolinate + NADPH + H+ (R04199, EC 1.17.1.8). Catalysed by 4-hydroxy-tetrahydrodipicolinate reductase: G5B40_11930.

[Other genes on the map]
  G5B40_17675: aspartate-semialdehyde dehydrogenase [K00133; EC 1.2.1.11]

This pathway is Monobactam biosynthesis - Pikeienuella piscinae.
KEGG pathway hdh00261
Class: Metabolism > Biosynthesis of other secondary metabolites
